One subsystem of AGORA2 Coprococcus catus GD 7, a genome-scale metabolic model of Coprococcus catus GD 7, version 2.01: 9 reactions and 10 genes.

1. 2 dehydropantoate formaldehyde lyase 3 methyl 2 oxobutanoate forming
   2-Dehydropantoate ⇌ 3-methyl-2-oxobutanoate + formaldehyde  (cytosol)
   Genes: g.3102.peg.368

2. acyl-carrier protein synthase, EC 2.7.8.7
   apoprotein + CoA → acyl carrier protein + H+ + adenosine 3,5-bismonophosphate(4-)  (cytosol)
   Genes: g.3102.peg.1751 or g.3102.peg.1376

3. 2-dehydropantoate 2-reductase, EC 1.1.1.169
   2-Dehydropantoate + H+ + NADPH → NADP+ + (R)-Pantoate  (cytosol)
   Genes: 717962.3.2591.peg or 717962.3.2950.peg or 717962.3.3061.peg

4. Pantothenate Kinase, EC 2.7.1.33
   ATP + (R)-Pantothenate → D-4-Phosphopantothenate + ADP + H+  (cytosol)
   Genes: 717962.3.1884_9.peg

5. Phosphopantothenate-Cysteine Ligase, EC 6.3.2.-, 6.3.2.5
   D-4-Phosphopantothenate + ATP + L-cysteine → N-((R)-4-Phosphopantothenoyl)-L-cysteine + AMP + H+ + Diphosphate  (cytosol)

6. Phosphopantothenoylcysteine Decarboxylase, EC 4.1.1.36
   N-((R)-4-Phosphopantothenoyl)-L-cysteine + H+ → CO2 + Pantetheine 4-phosphate  (cytosol)

7. Phosphopantetheine Adenylyltransferase (Ec 2.7.7.3)
   ATP + H+ + Pantetheine 4-phosphate → Dephospho-CoA + Diphosphate  (cytosol)
   Genes: 717962.3.1124_16.peg or 717962.3.1549_15.peg

8. Dephospho Coenzyme A Kinase, EC 2.7.1.24
   ATP + Dephospho-CoA → ADP + CoA + H+  (cytosol)
   Genes: 717962.3.1717_12.peg

9. ATP:Pantothenate 4-Phosphotransferase, EC 2.7.1.33
   ATP + pantetheine ⇌ ADP + H+ + Pantetheine 4-phosphate  (cytosol)
   Genes: 717962.3.1884_9.peg

Subsystem: CoA synthesis